Organism: Setaria viridis
Source: MapMan bin assignment (PLAZA 5.0)

Genes assigned to this bin (4):
- LOC117838513 (uncharacterized LOC117838513)
- LOC117845211 (uncharacterized LOC117845211)
- LOC117857362 (zinc finger protein VAR3, chloroplastic)
- Sevir.9G117500

MapMan bin: RNA processing > organelle machinery > RNA modification > C-to-U RNA editing > RNA editing factor (OZ)
Identifier: 16.11.3.3.3
Parent bin: RNA processing > organelle machinery > RNA modification > C-to-U RNA editing
